A KEGG organism pathway
Organism: Xenia sp. Carnegie-2017 (soft corals) (Eukaryotes > Animals > other Eumetazoa > Cnidarians)
The steps and any description are KEGG's general ones. This genome's genes are matched to them by orthology.
Only part of this genome's gene assignments is listed here.

## Interactions and regulation (reference wiring, genes placed by orthology)
* 124436172 [AMFR] activates the complex of 124445963 [RP-L40e]/124443556 [RP-S27Ae]/124442587 [UBB_C] + 124443898 [MFN2] group (124443898 [MFN2], 124443900 [MFN2], 124443901 [MFN2], 124444467 [MFN2], 124449553 [RHOT1], 124450252 [FKBP8], 124446756 [TOM70]) by ubiquitination.
* 124448248 [TRAF2] group (124448248 [TRAF2], 124448255 [TRAF2], 124448265 [TRAF2], 124448722 [TRAF2], 124448724 [TRAF2], 124456453 [TRAF2]) activates the complex of 124445963 [RP-L40e]/124443556 [RP-S27Ae]/124442587 [UBB_C] + 124443898 [MFN2] group by ubiquitination.
* The complex of 124438400 [PINK1] + 124446949 [TOM40] + 124446756 [TOM70] + 124443027 [TOM20] activates 124452609 [SIAH1], 124455117 [ARIH1] and 124453173 [BECN].
* The complex of 124438400 [PINK1] + 124446949 [TOM40] + 124446756 [TOM70] + 124443027 [TOM20] activates 124443162 [PARK2] by phosphorylation.
* 124455117 [ARIH1] activates the complex of 124445963 [RP-L40e]/124443556 [RP-S27Ae]/124442587 [UBB_C] + 124443898 [MFN2] group by ubiquitination.
* 124452609 [SIAH1] activates the complex of 124445963 [RP-L40e]/124443556 [RP-S27Ae]/124442587 [UBB_C] + 124443898 [MFN2] group by ubiquitination.
* 124443162 [PARK2] activates the complex of 124445963 [RP-L40e]/124443556 [RP-S27Ae]/124442587 [UBB_C] + 124443898 [MFN2] group by ubiquitination.
* 124443162 [PARK2] inhibits 124443900 [MFN2] group (124443898 [MFN2], 124443900 [MFN2], 124443901 [MFN2], 124444467 [MFN2]).
* 124443900 [MFN2] group binds 124443924 [OPA1].
* 124438400 [PINK1] activates 124433410 [BCL2L1] by phosphorylation.
* 124433410 [BCL2L1] inhibits 124433684 [PGAM5].
* 124433684 [PGAM5] inhibits 124447458 [FUNDC1] by dephosphorylation.
* 124447458 [FUNDC1] binds 124436993 [GABARAP]/124444750 [GABARAP]/124453763 [MAP1LC].
* 124434143 [HUWE1] activates the complex of 124445963 [RP-L40e]/124443556 [RP-S27Ae]/124442587 [UBB_C] + 124443898 [MFN2] group by ubiquitination.
* 124434591 [MUL1] activates the complex of 124445963 [RP-L40e]/124443556 [RP-S27Ae]/124442587 [UBB_C] + 124443898 [MFN2] group by ubiquitination.
* 124450361 [USP8] activates 124443162 [PARK2].
* 124435426 [USP30] inhibits 124443898 [MFN2] group.
* 124443898 [MFN2] group binds 124445159 [TAX1BP1], 124446409 [SQSTM1] and 124452736 [NBR1].
* 124446409 [SQSTM1] binds 124436993 [GABARAP]/124444750 [GABARAP]/124453763 [MAP1LC].
* 124445159 [TAX1BP1] binds 124436993 [GABARAP]/124444750 [GABARAP]/124453763 [MAP1LC].
* 124452736 [NBR1] binds 124436993 [GABARAP]/124444750 [GABARAP]/124453763 [MAP1LC].
* 124437024 [CSNK2A]/124439230 [CSNK2B] inhibits 124447458 [FUNDC1] by phosphorylation.
* 124444128 [BNIP3L] binds 124436993 [GABARAP]/124444750 [GABARAP]/124453763 [MAP1LC].
* 124453729 [KRAS]/124443484 [RRAS2] indirectly activates 124452941 [HIF1A].
* 124452941 [HIF1A] induces expression of 124444128 [BNIP3L].
* 124439579 [EIF2S1]/124453832 [EIF2S1] activates 124448676 [ATF4].
* 124448676 [ATF4] induces expression of 124443162 [PARK2].
* 124438336 [BCL2L13] binds 124436993 [GABARAP]/124444750 [GABARAP]/124453763 [MAP1LC].
* 124450252 [FKBP8] binds 124436993 [GABARAP]/124444750 [GABARAP]/124453763 [MAP1LC].
* 124434591 [MUL1] binds 124436993 [GABARAP]/124444750 [GABARAP]/124453763 [MAP1LC].
* 124457937 [SAM50] binds 124436993 [GABARAP]/124444750 [GABARAP]/124453763 [MAP1LC].
* 124444124 [PHB2] binds 124436993 [GABARAP]/124444750 [GABARAP]/124453763 [MAP1LC].
* 124457137 [MTX] binds 124436993 [GABARAP]/124444750 [GABARAP]/124453763 [MAP1LC].
* 124441058 [TP53] group (124441058 [TP53], 124444930 [TP53], 124453897 [TP53], 124459174 [TP53]) induces expression of 124444128 [BNIP3L].
* 124439672 [RABGEF1] activates 124453295 [RAB5C].
* The complex of 124453345 [MON1] + 124447972 [CCZ1] activates 124434890 [RAB7A].
* 124443162 [PARK2] indirectly activates 124447385 [TFE3].
* 124446203 [FIS1] activates 124439389 [TBC1D15]/124451939 [TBC1D15].
* 124439389 [TBC1D15]/124451939 [TBC1D15] activates 124434890 [RAB7A].

## Genes
* 124445963: ubiquitin-large subunit ribosomal protein L40e [K02927]
* 124443556: ubiquitin-small subunit ribosomal protein S27Ae [K02977]
* 124437024: casein kinase II subunit alpha [K03097; EC 2.7.11.1]
* 124439230: LOW QUALITY PROTEIN: casein kinase II subunit beta-like [K03115]
* 124448248: TNF receptor-associated factor 2 [K03173; EC 2.3.2.27]
* 124448255: TNF receptor-associated factor 2 [K03173; EC 2.3.2.27]
* 124448265: TNF receptor-associated factor 2 [K03173; EC 2.3.2.27]
* 124448722: TNF receptor-associated factor 2 [K03173; EC 2.3.2.27]
* 124448724: TNF receptor-associated factor 2 [K03173; EC 2.3.2.27]
* 124456453: TNF receptor-associated factor 2 [K03173; EC 2.3.2.27]
* 124439579: eukaryotic translation initiation factor 2 subunit 1-like isoform X1 [K03237]
* 124453832: uncharacterized protein LOC124453832 [K03237]
* 124448676: cyclic AMP-dependent transcription factor ATF-4 [K04374]
* 124447687: mitogen-activated protein kinase 8/9/10 (c-Jun N-terminal kinase) [K04440; EC 2.7.11.24]
* 124441058: cellular tumor antigen p53-like [K04451]
* 124444930: cellular tumor antigen p53-like [K04451]
* 124453897: uncharacterized protein LOC124453897 [K04451]
* 124459174: cellular tumor antigen p53-like [K04451]
* 124452609: E3 ubiquitin-protein ligase SIAH1 [K04506; EC 2.3.2.27]
* 124443162: E3 ubiquitin-protein ligase parkin-like isoform X1 [K04556; EC 2.3.2.31]
* 124433410: apoptosis regulator BAX-like isoform X1 [K04570]
* 124438400: serine\/threonine-protein kinase PINK1, mitochondrial-like [K05688; EC 2.7.11.1]
* 124443898: mitofusin-2-like [K06030; EC 3.6.5.-]
* 124443900: mitofusin-2-like isoform X1 [K06030; EC 3.6.5.-]
* 124443901: mitofusin-2-like [K06030; EC 3.6.5.-]
* 124444467: mitofusin-2-like [K06030; EC 3.6.5.-]
* 124457937: outer membrane protein insertion porin family [K07277]
* 124453729: GTPase HRas [K07827]
* 124443484: ras-like protein RAS2 [K07830]
* 124449553: mitochondrial Rho GTPase 1 [K07870; EC 3.6.5.-]
* 124453295: ras-related protein Rab-5C-like [K07889]
* 124434890: ras-related protein rab7 [K07897; EC 3.6.5.2]
* 124452941: hypoxia-inducible factor 1 alpha [K08268]
* 124453173: beclin-1-like [K08334]
* 124436993: autophagy-related protein 8-like [K08341]
* 124444750: gamma-aminobutyric acid receptor-associated protein [K08341]
* 124442587: ubiquitin B/C [K08770]
* 124447385: transcription factor E3 [K09105]
* 124441437: forkhead box protein O3 [K09408]
* 124450252: peptidyl-prolyl cis-trans isomerase FKBP8-like isoform X1 [K09574; EC 5.2.1.8]
* 124453763: microtubule-associated proteins 1A/1B light chain 3A-like [K10435]
* 124434143: E3 ubiquitin-protein ligase HUWE1 [K10592; EC 2.3.2.26]
* 124436172: E3 ubiquitin-protein ligase AMFR [K10636; EC 2.3.2.36]
* 124446949: mitochondrial import receptor subunit TOM40 [K11518]
* 124450361: ubiquitin carboxyl-terminal hydrolase 8-like isoform X1 [K11839; EC 3.4.19.12]
* 124435426: ubiquitin carboxyl-terminal hydrolase 30 homolog [K11851; EC 3.4.19.12]
* 124455117: ariadne-1 [K11968; EC 2.3.2.31]
* 124444538: LOW QUALITY PROTEIN: transitional endoplasmic reticulum ATPase-like [K13525]
* 124446409: sequestosome-1-like isoform X1 [K14381]
* 124444128: BCL2\/adenovirus E1B 19 kDa protein-interacting protein 3-like isoform X1 [K15465]
* 124438336: Bcl-2-like protein 13 [K15485]
* 124433684: serine/threonine-protein phosphatase PGAM5 [K15637; EC 3.1.3.16]
* 124434591: E3 ubiquitin-protein ligase MUL1 [K15688; EC 2.3.2.27]
* 124443924: optic atrophy protein 1 [K17079; EC 3.6.5.5]
* 124444124: prohibitin 2 [K17081]
* 124446756: mitochondrial import receptor subunit TOM70 [K17768]
* 124443027: mitochondrial import receptor subunit TOM20 [K17770]
* 124457137: metaxin [K17776]
* 124446203: mitochondrial fission 1 protein [K17969]
* 124447458: FUN14 domain-containing protein 1-like isoform X1 [K17986]
* 124452736: uncharacterized protein LOC124452736 [K17987]
* 124439672: rab5 GDP\/GTP exchange factor-like [K20131]
* 124439389: LOW QUALITY PROTEIN: TBC1 domain family member 17-like [K20168]
* 124451939: rab GTPase-activating protein 22-like [K20168]
* 124453345: vacuolar fusion protein MON1 homolog A-like isoform X1 [K20195]
* 124445159: LOW QUALITY PROTEIN: tax1-binding protein 1-like [K21347]
* 124447972: vacuolar fusion protein CCZ1 homolog [K27045]

This pathway is Mitophagy - animal - Xenia sp. Carnegie-2017 (soft corals).
KEGG pathway xen04137
Class: Cellular Processes > Transport and catabolism
